STAT5B homodimer complex (Signal transducer and activator of transcription 5B, STAT5B, UniProt Q9TUM2)

Organism: Bos taurus

Function
Carries out a dual function: signal transduction and activation of transcription. Mediates cellular responses to the cytokine KITLG/SCF and other growth factors. Binds to the GAS element and activates PRL-induced transcription. Positively regulates hematopoietic/erythroid differentiation.

Regulation
Protein kinase C activates (+) STAT5B homodimer complex
Tyrosine-protein kinase JAK2 activates (+) STAT5B homodimer complex